Lipid metabolism > sphingolipid biosynthesis > glycosylinositol phosphorylceramide (GIPC) biosynthesis > GIPC mannosyltransferase (GMT1)
Coffea canephora, MapMan bin assignment (PLAZA 5.0)

Identifier: 5.4.14.3
Parent bin: Lipid metabolism > sphingolipid biosynthesis > glycosylinositol phosphorylceramide (GIPC) biosynthesis

Genes assigned to this bin (2):
- Cc02_g03690
- Cc02_g06810
